Organism: Veillonella denticariosi JCM 15641. Proteins placed by automatic annotation (unreviewed entries).

Sub-pathway: IMP from 5-formamido-1-(5-phospho-D-ribosyl)imidazole-4-carboxamide
Step 1 of 1: IMP cyclohydrolase (EC 3.5.4.10); phosphoribosylaminoimidazolecarboxamide formyltransferase (EC 2.1.2.3). Genes: purH (VEHSUH05_01715, A0A2S7ZD44)
  IMP + H2O = 5-formamido-1-(5-phospho-D-ribosyl)imidazole-4-carboxamide [RHEA:18445]
  (6R)-10-formyltetrahydrofolate + 5-amino-1-(5-phospho-beta-D-ribosyl)imidazole-4-carboxamide = 5-formamido-1-(5-phospho-D-ribosyl)imidazole-4-carboxamide + (6S)-5,6,7,8-tetrahydrofolate [RHEA:22192]

Sub-pathway: N(1)-(5-phospho-D-ribosyl)glycinamide from 5-phospho-alpha-D-ribose 1-diphosphate
Step 1 of 2: amidophosphoribosyltransferase (EC 2.4.2.14). Genes: purF (VEHSUH05_01700, A0A2S7ZD63)
  5-phospho-beta-D-ribosylamine + L-glutamate + diphosphate = 5-phospho-alpha-D-ribose 1-diphosphate + L-glutamine + H2O [RHEA:14905]
Step 2 of 2: phosphoribosylamine--glycine ligase (EC 6.3.4.13). Genes: purD (VEHSUH05_01720, A0A2S7ZD00)
  5-phospho-beta-D-ribosylamine + glycine + ATP = N(1)-(5-phospho-beta-D-ribosyl)glycinamide + ADP + phosphate + H(+) [RHEA:17453]

Sub-pathway: N(2)-formyl-N(1)-(5-phospho-D-ribosyl)glycinamide from N(1)-(5-phospho-D-ribosyl)glycinamide (10-formyl THF route)
Step 1 of 1: phosphoribosylglycinamide formyltransferase 1 (EC 2.1.2.2). Genes: purN (VEHSUH05_01710, A0A2S7ZD85)
  N(1)-(5-phospho-beta-D-ribosyl)glycinamide + (6R)-10-formyltetrahydrofolate = N(2)-formyl-N(1)-(5-phospho-beta-D-ribosyl)glycinamide + (6S)-5,6,7,8-tetrahydrofolate + H(+) [RHEA:15053]

Sub-pathway: 5-amino-1-(5-phospho-D-ribosyl)imidazole from N(2)-formyl-N(1)-(5-phospho-D-ribosyl)glycinamide
Step 2 of 2: phosphoribosylformylglycinamidine cyclo-ligase (EC 6.3.3.1). Genes: purM (VEHSUH05_01705, A0A2S7ZD40)
  2-formamido-N(1)-(5-O-phospho-beta-D-ribosyl)acetamidine + ATP = 5-amino-1-(5-phospho-beta-D-ribosyl)imidazole + ADP + phosphate + H(+) [RHEA:23032]

Sub-pathway: 5-amino-1-(5-phospho-D-ribosyl)imidazole-4-carboxylate from 5-amino-1-(5-phospho-D-ribosyl)imidazole (N5-CAIR route)
Step 2 of 2: 5-(carboxyamino)imidazole ribonucleotide mutase (EC 5.4.99.18). Genes: purE (VEHSUH05_01690, A0A2S7ZD09)
  5-carboxyamino-1-(5-phospho-D-ribosyl)imidazole + H(+) = 5-amino-1-(5-phospho-D-ribosyl)imidazole-4-carboxylate [RHEA:13193]

Sub-pathway: 5-amino-1-(5-phospho-D-ribosyl)imidazole-4-carboxamide from 5-amino-1-(5-phospho-D-ribosyl)imidazole-4-carboxylate
Step 1 of 2: phosphoribosylaminoimidazolesuccinocarboxamide synthase (EC 6.3.2.6). Genes: purC (VEHSUH05_01695, A0A2S7ZD49)
  5-amino-1-(5-phospho-D-ribosyl)imidazole-4-carboxylate + L-aspartate + ATP = (2S)-2-[5-amino-1-(5-phospho-beta-D-ribosyl)imidazole-4-carboxamido]succinate + ADP + phosphate + 2 H(+) [RHEA:22628]
Step 2 of 2: adenylosuccinate lyase (EC 4.3.2.2). Genes: VEHSUH05_04370 (A0A2S7ZB03)
  (2S)-2-[5-amino-1-(5-phospho-beta-D-ribosyl)imidazole-4-carboxamido]succinate = 5-amino-1-(5-phospho-beta-D-ribosyl)imidazole-4-carboxamide + fumarate [RHEA:23920]
  N(6)-(1,2-dicarboxyethyl)-AMP = fumarate + AMP [RHEA:16853]

Pathway: IMP biosynthesis via de novo pathway (purine metabolism) in Veillonella denticariosi JCM 15641.
